A KEGG organism pathway
Organism: Planococcus daihaiensis (Prokaryotes > Bacteria > Bacilli > Planococcus)
Genes are placed on KEGG's reference pathway by orthology. The organism may not use every step.
Only part of this genome's gene assignments is listed here.

[Genes]
* groL (DHX103_10520): chaperonin GroEL [K04077; EC 5.6.1.7]

This pathway is Integrated stress response (ISR) signaling pathway - Planococcus daihaiensis.
KEGG pathway pdai04156
Class: Cellular Processes > Cell growth and death
